Nitrate reduction (denitrification) in Modicisalibacter xianhensis

Class: Nitrogen metabolism. Proteins placed by automatic annotation (unreviewed entries).

Sub-pathway: dinitrogen from nitrate
Step 4 of 4: nitrous-oxide reductase (EC 1.7.2.4). Genes: nosZ (SAMN04487959_11186, A0A1I3DK57)
  N2 + 2 Fe(III)-[cytochrome c] + H2O = nitrous oxide + 2 Fe(II)-[cytochrome c] + 2 H(+) [RHEA:43108]
